One subsystem of EMBL GEMs Lactobacillus ginsenosidimutans EMML 3041, a genome-scale metabolic model of Lactobacillus ginsenosidimutans EMML 3041: 3 reactions and 1 gene.
The model file names no subsystems; reactions are grouped by the subsystem or pathway that their identifiers have in BiGG, VMH, KEGG or MetaCyc, so a group may be only a fragment of its pathway.

1. Nicotinamide ribonucleotide phosphohydrolase, EC 3.1.3.5
   H2O + NMN => Phosphate + N Ribosylnicotinamide C11H15N2O5  (cytosol)
   Genes: WP_048703816.1

2. Nucleotide phosphatase, EC 2.4.2.1
   H+ + Nicotinate + Alpha-D-Ribose 1-phosphate => Phosphate + Nicotinate D-ribonucleoside  (cytosol)

3. Nicotinate D-ribonucleotide synthase (ATP), EC 2.7.1.173
   ATP + Nicotinate D-ribonucleoside => ADP + H+ + Nicotinate D-ribonucleotide  (cytosol)
   Genes: WP_048703816.1

Subsystem: NAD Metabolism